# Galactose metabolism - Cellulomonas fengjieae
KEGG pathway cfen00052
Organism: Cellulomonas fengjieae (Prokaryotes > Bacteria > Actinomycetota > Cellulomonas)
Derived from the reference map by orthology, which does not show that the pathway is active here.
Class: Metabolism > Carbohydrate metabolism

## UDP-Gal biosynthesis, Gal => UDP-Gal (module M00554, complete in this genome)
1) alpha-D-Galactose => alpha-D-Galactose 1-phosphate. ATP + alpha-D-Galactose <=> ADP + alpha-D-Galactose 1-phosphate (R01092, EC 2.7.1.6). Catalysed by galactokinase: galK (KG102_12705).
2) alpha-D-Galactose 1-phosphate <=> UDP-alpha-D-galactose. UDP-glucose + alpha-D-Galactose 1-phosphate <=> D-Glucose 1-phosphate + UDP-alpha-D-galactose (R00955, EC 2.7.7.12). Catalysed by UDPglucose--hexose-1-phosphate uridylyltransferase: galT (KG102_12700).

## Further reactions
- UDP-alpha-D-galactose <=> UDP-glucose. UDP-glucose <=> UDP-alpha-D-galactose (R00291, EC 5.1.3.2). Catalysed by UDP-glucose 4-epimerase: galE (KG102_14670).
- D-Tagatose 6-phosphate <=> D-Tagatose 1,6-bisphosphate. D-Tagatose 6-phosphate + ATP <=> D-Tagatose 1,6-bisphosphate + ADP (R03236, EC 2.7.1.11). Catalysed by ATP-dependent phosphofructokinase / diphosphate-dependent phosphofructokinase: KG102_08405.
- D-Tagatose 1,6-bisphosphate <=> Glycerone phosphate + D-Glyceraldehyde 3-phosphate (R01069, EC 4.1.2.40). Catalysed by tagatose 1,6-diphosphate aldolase: KG102_08275.
- Lactose => alpha-D-Glucose + D-Galactose. Lactose + H2O <=> alpha-D-Glucose + D-Galactose (R01678, EC 3.2.1.23). Catalysed by beta-galactosidase: KG102_18015.
- alpha-D-Glucose <=> alpha-D-Glucose 6-phosphate. ATP + alpha-D-Glucose <=> ADP + alpha-D-Glucose 6-phosphate (R01786, EC 2.7.1.2). Catalysed by glucokinase: KG102_10280.
- Galactan => D-Galactose. Galactan + H2O <=> D-Galactose + Galactan (R01105, EC 3.2.1.23). Catalysed by beta-galactosidase: KG102_18015; beta-galactosidase: KG102_01585, KG102_14635, KG102_15225, KG102_18000, KG102_18220.
- alpha-D-Galactosyl-(1->3)-1D-myo-inositol <=> D-Galactose + myo-Inositol. alpha-D-Galactosyl-(1->3)-1D-myo-inositol + H2O <=> myo-Inositol + D-Galactose (R01194, EC 3.2.1.22). Catalysed by alpha-galactosidase: KG102_04110, KG102_09755, KG102_17995.
- Raffinose => Sucrose. Raffinose + H2O <=> D-Galactose + Sucrose (R01103, EC 3.2.1.22). Catalysed by alpha-galactosidase: KG102_04110, KG102_09755, KG102_17995.
- Sucrose => D-Glucose + D-Fructose. Sucrose + H2O <=> D-Fructose + D-Glucose (R00801, EC 3.2.1.10, 3.2.1.20). Catalysed by oligo-1,6-glucosidase: KG102_04475; alpha-glucosidase: KG102_11040.
- Melibiose => D-Galactose + D-Glucose. Melibiose + H2O <=> D-Galactose + D-Glucose (R01101, EC 3.2.1.22). Catalysed by alpha-galactosidase: KG102_04110, KG102_09755, KG102_17995.
- Stachyose => D-Galactose + Raffinose. Stachyose + H2O <=> Raffinose + D-Galactose (R03634, EC 3.2.1.22). Catalysed by alpha-galactosidase: KG102_04110, KG102_09755, KG102_17995.
- D-Gal alpha 1->6D-Gal alpha 1->6D-Glucose => Melibiose + D-Galactose. D-Gal alpha 1->6D-Gal alpha 1->6D-Glucose + H2O <=> D-Galactose + Melibiose (R05549, EC 3.2.1.22). Catalysed by alpha-galactosidase: KG102_04110, KG102_09755, KG102_17995.
- D-Glucose 1-phosphate <=> UDP-glucose. UTP + D-Glucose 1-phosphate <=> Diphosphate + UDP-glucose (R00289, EC 2.7.7.9). Catalysed by UTP--glucose-1-phosphate uridylyltransferase: galU (KG102_02815).
- D-Glucose 1-phosphate <=> alpha-D-Glucose 6-phosphate (R00959, EC 5.4.2.2). Catalysed by phosphoglucomutase: pgm (KG102_00905).
- 3-beta-D-Galactosyl-sn-glycerol <=> Glycerol + D-Galactose. 3-beta-D-Galactosyl-sn-glycerol + H2O <=> D-Galactose + Glycerol (R01104, EC 3.2.1.22). Catalysed by alpha-galactosidase: KG102_04110, KG102_09755, KG102_17995.
- Epimelibiose <=> D-Mannose + D-Galactose. Epimelibiose + H2O <=> D-Mannose + D-Galactose (R01329, EC 3.2.1.22). Catalysed by alpha-galactosidase: KG102_04110, KG102_09755, KG102_17995.
- Melibiitol <=> D-Sorbitol + D-Galactose. Melibiitol + H2O <=> D-Sorbitol + D-Galactose (R02926, EC 3.2.1.22). Catalysed by alpha-galactosidase: KG102_04110, KG102_09755, KG102_17995.
- D-Galactosamine 6-phosphate => D-Tagatose 6-phosphate. D-Galactosamine 6-phosphate + H2O <=> D-Tagatose 6-phosphate + Ammonia (R08365, EC 3.5.99.-). Catalysed by D-galactosamine 6-phosphate deaminase/isomerase: KG102_00815.

## Modules complete in this genome
- UDP-Gal biosynthesis, Gal => UDP-Gal (M00554)
